Methylerythritol phosphate pathway

Organism: Brassica napus
Source: Plant Reactome R-BNA-1119464; GO: isopentenyl diphosphate biosynthetic process, methylerythritol phosphate pathway (GO:0019288)

Inferred computationally, by protein orthology, from the curated rice pathway; names of forms and residue numbers follow that pathway's proteins.

Part of: Cofactor biosyntheses

Steps, following the curated links (steps without a link are placed after those that make their inputs):

(1) 1-deoxy-D-xylulose-5-phosphate synthase
GA3P + PYR => 1-deoxy-D-xylulose 5-phosphate + CO2
Location: plastid stroma
Enzyme or catalyst: 1-deoxy-D-xylulose-5-phosphate synthase, 1-deoxy-D-xylulose-5-phosphate synthase activity (EC 2.2.1.7)
Where:
  GA3P = D-glyceraldehyde 3-phosphate(2-)
  PYR = pyruvate
  1-deoxy-D-xylulose-5-phosphate synthase = any of Homologues of transketolase (LOC_OS05G33840.1), Homologues of transketolase (LOC_OS06G05100.1)
  Homologues of transketolase (LOC_OS05G33840.1) = any of GSBRNA2T00042744001, LOC106389378, GSBRNA2T00151218001, GSBRNA2T00005029001, LOC111214189, GSBRNA2T00031449001
  Homologues of transketolase (LOC_OS06G05100.1) = any of GSBRNA2T00135808001, GSBRNA2T00104082001

(2) 2-C-methyl-D-erythritol-4-phosphate+NADP+->1-deoxy-D-xylulose 5-phosphate+NADPH
1-deoxy-D-xylulose 5-phosphate + NADPH => 2-C-methyl-D-erythritol-4-phosphate + NADP+
Location: plastid stroma
Enzyme or catalyst: Homologues of 1-deoxy-D-xylulose 5-phosphate reductoisomerase (LOC_OS01G01710.1), 1-deoxy-D-xylulose-5-phosphate reductoisomerase activity (EC 1.1.1.267)
Where:
  2-C-methyl-D-erythritol-4-phosphate = 2-C-methyl-D-erythritol 4-(dihydrogen phosphate)
  Homologues of 1-deoxy-D-xylulose 5-phosphate reductoisomerase (LOC_OS01G01710.1) = any of LOC106424859, LOC106347856, GSBRNA2T00094633001, GSBRNA2T00020045001
Follows, from another pathway: 1-deoxy-D-xylulose-5-phosphate synthase (in Pyridoxal 5'-phosphate biosynthesis)
Followed by: step 3

(3) 2-C-methyl-D-erythritol 4-phosphate cytidylyltransferase
2-C-methyl-D-erythritol-4-phosphate + CTP => 4-(cytidine 5'-diphospho)-2-C-methyl-D-erythritol + PPi
Location: plastid stroma
Enzyme or catalyst: Homologues of 2-C-methyl-D-erythritol 4-phosphate cytidylyltransferase (LOC_OS01G66360.1), 2-C-methyl-D-erythritol 4-phosphate cytidylyltransferase activity (EC 2.7.7.60)
Where:
  4-(cytidine 5'-diphospho)-2-C-methyl-D-erythritol = 4-CDP-2-C-methyl-D-erythritol
  Homologues of 2-C-methyl-D-erythritol 4-phosphate cytidylyltransferase (LOC_OS01G66360.1) = any of GSBRNA2T00090177001, GSBRNA2T00030832001
Followed by: step 4

(4) 4-(cytidine 5'-diphospho)-2-C-methyl-D-erythritol kinase
4-(cytidine 5'-diphospho)-2-C-methyl-D-erythritol + ATP => 2-phospho-4-(cytidine 5'-diphospho)-2-C-methyl-D-erythritol + ADP
Location: plastid stroma
Enzyme or catalyst: Homologues of GHMP kinases ATP-binding protein (LOC_OS01G58790.1), 4-(cytidine 5'-diphospho)-2-C-methyl-D-erythritol kinase activity (EC 2.7.1.148)
Where:
  2-phospho-4-(cytidine 5'-diphospho)-2-C-methyl-D-erythritol = 4-CDP-2-C-methyl-D-erythritol 2-phosphate
  Homologues of GHMP kinases ATP-binding protein (LOC_OS01G58790.1) = any of LOC106427611, LOC106358453
Followed by: step 5

(5) 2-C-methyl-D-erythritol 2,4-cyclodiphosphate synthase
2-phospho-4-(cytidine 5'-diphospho)-2-C-methyl-D-erythritol => 2-C-methyl-D-erythritol-2,4-cyclodiphosphate + cytidine 5'-monophosphate
Location: plastid stroma
Enzyme or catalyst: 2-C-methyl-D-erythritol 2,4-cyclodiphosphate synthase., 2-C-methyl-D-erythritol 2,4-cyclodiphosphate synthase activity (EC 4.6.1.12)
Where:
  2-C-methyl-D-erythritol-2,4-cyclodiphosphate = 2-C-methyl-D-erythritol 2,4-cyclic diphosphate
  2-C-methyl-D-erythritol 2,4-cyclodiphosphate synthase. = any of Homologues of 2-C-methyl-D-erythritol 2,4-cyclodiphosphate synthase (LOC_OS02G45660.1), Homologues of eukaryotic aspartyl protease domain containing protein (LOC_OS07G40260.1)
  Homologues of 2-C-methyl-D-erythritol 2,4-cyclodiphosphate synthase (LOC_OS02G45660.1) = any of GSBRNA2T00056455001, GSBRNA2T00000049001, LOC106390240, LOC106366495
  Homologues of eukaryotic aspartyl protease domain containing protein (LOC_OS07G40260.1) = any of GSBRNA2T00148411001, LOC125591612, LOC106390879, LOC106448048, GSBRNA2T00018849001, LOC106406503
Followed by: step 6

(6) 1-hydroxy-2-methyl-2-(E)-butenyl 4-diphosphate+H2O+a protein disulfide->2-C-methyl-D-erythritol-2,4-cyclodiphosphate+a protein dithiol
2-C-methyl-D-erythritol-2,4-cyclodiphosphate + a protein dithiol => 1-hydroxy-2-methyl-2-(E)-butenyl 4-diphosphate + a protein disulfide + H2O
Location: plastid stroma
Enzyme or catalyst: Homologues of hydroxymethylbutenyl 4-diphosphate synthase (LOC_OS02G39160.1), oxidoreductase activity, acting on CH or CH2 groups, disulfide as acceptor (EC 1.17.4)
Where:
  a protein dithiol = protein dithiol
  1-hydroxy-2-methyl-2-(E)-butenyl 4-diphosphate = (2E)-4-hydroxy-3-methylbut-2-en-1-yl diphosphate
  a protein disulfide = protein disulfide
  Homologues of hydroxymethylbutenyl 4-diphosphate synthase (LOC_OS02G39160.1) = any of GSBRNA2T00047845001, LOC106365752

(7) 1-hydroxy-2-methyl-2-(E)-butenyl 4-diphosphate+NAD(P)H+H+->delta3-isopentenyl-PP+NAD(P)++H2O
1-hydroxy-2-methyl-2-(E)-butenyl 4-diphosphate + NAD(P)H + H+ => IPPP + H2O + NAD(P)+
Location: plastid stroma
Enzyme or catalyst: Homologues of 4-hydroxy-3-methylbut-2-enyl diphosphate reductase (LOC_OS03G52170.1), 4-hydroxy-3-methylbut-2-enyl diphosphate reductase activity (EC 1.17.7.4)
Where:
  NAD(P)H = any of NADH, NADPH
  IPPP = isopentenyl diphosphate(3-)
  NAD(P)+ = any of NAD+, NADP+
  Homologues of 4-hydroxy-3-methylbut-2-enyl diphosphate reductase (LOC_OS03G52170.1) = any of GSBRNA2T00121312001, GSBRNA2T00083603001, LOC106401636, GSBRNA2T00126637001
Followed by: step 8
Leads on, in another pathway, to: isopentenyl-diphosphate delta-isomerase (in Mevalonate pathway)

(8) Isopentenyl-diphosphate delta-isomerase
IPPP => DMAPP
Location: plastid stroma
Where:
  DMAPP = prenyl diphosphate
Follows, from another pathway: diphosphomevalonate decarboxylase (in Mevalonate pathway)

(9) 1-hydroxy-2-methyl-2-(E)-butenyl 4-diphosphate+NAD(P)H+H+->dimethylallyl-PP+NAD(P)++H2O
1-hydroxy-2-methyl-2-(E)-butenyl 4-diphosphate + NAD(P)H + H+ => DMAPP + NAD(P)+ + H2O
Location: plastid stroma
Enzyme or catalyst: Homologues of 4-hydroxy-3-methylbut-2-enyl diphosphate reductase (LOC_OS03G52170.1), 4-hydroxy-3-methylbut-2-enyl diphosphate reductase activity (EC 1.17.7.4)

Participating genes (32): GSBRNA2T00000049001, GSBRNA2T00005029001, GSBRNA2T00018849001, GSBRNA2T00020045001, GSBRNA2T00030832001, GSBRNA2T00031449001, GSBRNA2T00042744001, GSBRNA2T00047845001, GSBRNA2T00056455001, GSBRNA2T00083603001, GSBRNA2T00090177001, GSBRNA2T00094633001, GSBRNA2T00104082001, GSBRNA2T00121312001, GSBRNA2T00126637001, GSBRNA2T00135808001, GSBRNA2T00148411001, GSBRNA2T00151218001, LOC106347856, LOC106358453, LOC106365752, LOC106366495, LOC106389378, LOC106390240, LOC106390879, LOC106401636, LOC106406503, LOC106424859, LOC106427611, LOC106448048, LOC111214189, LOC125591612